Organism: Wenzhouxiangella sediminis. Proteins placed by automatic annotation (unreviewed entries).

Sub-pathway: spermidine from putrescine
Step 1 of 1: spermidine synthase (EC 2.5.1.16). Genes: speE (DZC52_00120, A0A3E1KD08)
  S-adenosyl 3-(methylsulfanyl)propylamine + putrescine = S-methyl-5'-thioadenosine + spermidine + H(+) [RHEA:12721]

Pathway: spermidine biosynthesis (amine and polyamine biosynthesis) in Wenzhouxiangella sediminis.
